Urate degradation in Methylobacterium radiotolerans JCM 2831

Class: Purine metabolism. Proteins placed by automatic annotation (unreviewed entries).

Sub-pathway: (S)-allantoin from urate
Step 1 of 3: factor independent urate hydroxylase (EC 1.7.3.3). Genes: Mrad2831_0199 (B1M7C7)
  urate + O2 + H2O = 5-hydroxyisourate + H2O2 [RHEA:21368]
Step 3 of 3: 2-oxo-4-hydroxy-4-carboxy-5-ureidoimidazoline decarboxylase (EC 4.1.1.97). Genes: Mrad2831_5850 (B1M8G4), Mrad2831_6199 (B1M9E8)
  5-hydroxy-2-oxo-4-ureido-2,5-dihydro-1H-imidazole-5-carboxylate + H(+) = (S)-allantoin + CO2 [RHEA:26301]
